# beta-Alanine metabolism - Pantoea stewartii subsp. stewartii
KEGG pathway pstw00410
Organism: Pantoea stewartii subsp. stewartii (Prokaryotes > Bacteria > Enterobacteria > Pantoea)
Projected from a reference pathway through KEGG orthologs, so not all of it need apply to this organism.
Class: Metabolism > Metabolism of other amino acids

Reactions:
Propenoyl-CoA <=> 3-Hydroxypropionyl-CoA. 3-Hydroxypropionyl-CoA <=> Propenoyl-CoA + H2O (R03045, EC 4.2.1.17). Catalysed by 3-hydroxyacyl-CoA dehydrogenase / enoyl-CoA hydratase / 3-hydroxybutyryl-CoA epimerase: DSJ_17355; 3-hydroxyacyl-CoA dehydrogenase / enoyl-CoA hydratase / 3-hydroxybutyryl-CoA epimerase / enoyl-CoA isomerase: DSJ_21870.
3-Oxopropanoate => Acetyl-CoA. 3-Oxopropanoate + CoA + NAD+ <=> Acetyl-CoA + CO2 + NADH + H+ (R00705, EC 1.2.1.18, 1.2.1.27). Catalysed by malonate-semialdehyde dehydrogenase (acetylating) / methylmalonate-semialdehyde dehydrogenase: DSJ_01320.
3-Oxopropanoate => Acetyl-CoA. 3-Oxopropanoate + CoA + NADP+ <=> Acetyl-CoA + CO2 + NADPH + H+ (R00706, EC 1.2.1.18). Catalysed by malonate-semialdehyde dehydrogenase (acetylating) / methylmalonate-semialdehyde dehydrogenase: DSJ_01320.
beta-Alanine <=> 3-Oxopropanoate. beta-Alanine + 2-Oxoglutarate <=> 3-Oxopropanoate + L-Glutamate (R00908, EC 2.6.1.19). Catalysed by 4-aminobutyrate aminotransferase: DSJ_17130; 4-aminobutyrate aminotransferase / (S)-3-amino-2-methylpropionate transaminase / 5-aminovalerate transaminase: DSJ_11615.
beta-Alanine => Pantothenate. ATP + (R)-Pantoate + beta-Alanine <=> AMP + Diphosphate + Pantothenate (R02473, EC 6.3.2.1). Catalysed by pantoate--beta-alanine ligase: DSJ_06505.
L-Aspartate => beta-Alanine. L-Aspartate <=> beta-Alanine + CO2 (R00489, EC 4.1.1.11). Catalysed by aspartate 1-decarboxylase: DSJ_06500.
3-Aminopropanal => beta-Alanine. 3-Aminopropanal + NAD+ + H2O <=> beta-Alanine + NADH + H+ (R00904, EC 1.2.1.3). Catalysed by aldehyde dehydrogenase (NAD+): DSJ_11560.
4-Aminobutyraldehyde => 4-Aminobutanoate. 4-Aminobutyraldehyde + NAD+ + H2O <=> 4-Aminobutanoate + NADH + H+ (R02549, EC 1.2.1.3). Catalysed by aldehyde dehydrogenase (NAD+): DSJ_11560.
